Organism: Beta vulgaris
Source: MapMan bin assignment (PLAZA 5.0)

Genes assigned to this bin (1):
- EL10Ac2g03271

MapMan bin: Cellular respiration > glycolysis > cytosolic glycolysis > phosphoglycerate kinase
Identifier: 2.1.1.5
Parent bin: Cellular respiration > glycolysis > cytosolic glycolysis
